EMBL GEMs Xenorhabdus nematophila AN6 1: Cell Envelope Biosynthesis
Organism: Xenorhabdus nematophila AN6 1
129 reactions and 47 genes.
The model file names no subsystems; reactions are grouped by the subsystem or pathway that their identifiers have in BiGG, VMH, KEGG or MetaCyc, so a group may be only a fragment of its pathway.

- Acetoacetyl-ACP + H+ + Nicotinamide adenine dinucleotide phosphate - reduced ⇌ (3R)-3-Hydroxyacyl-[acyl-carrier protein] + Nicotinamide adenine dinucleotide phosphate in the cytosol. 3-oxoacyl-[acyl-carrier-protein] reductase (n-C4:0) (EC 1.1.1.100), encoded by WP_010849018.1 or WP_013183183.1 or WP_013183694.1 or WP_013184607.1.
- (3R)-3-Hydroxyacyl-[acyl-carrier protein] → But-2-enoyl-[acyl-carrier protein] + H2O in the cytosol. 3-hydroxyacyl-[acyl-carrier-protein] dehydratase (n-C4:0) (EC 4.2.1.58), encoded by WP_010846945.1 or WP_010848628.1.
- But-2-enoyl-[acyl-carrier protein] + H+ + Nicotinamide adenine dinucleotide - reduced → Butyryl-ACP (n-C4:0ACP) + Nicotinamide adenine dinucleotide in the cytosol. Enoyl-[acyl-carrier-protein] reductase (NADH) (n-C4:0) (EC 2.3.1.-), encoded by WP_010847282.1.
- Butyryl-ACP (n-C4:0ACP) + H+ + Malonyl-[acyl-carrier protein] → 3-Oxohexanoyl-[acyl-carrier protein] + Acyl carrier protein + CO2 in the cytosol. 3-oxoacyl-[acyl-carrier-protein] synthase (n-C6:0) (EC 2.3.1.86), encoded by WP_010846688.1 or WP_010846990.1 or WP_013185281.1.
- 3-Oxohexanoyl-[acyl-carrier protein] + H+ + Nicotinamide adenine dinucleotide phosphate - reduced ⇌ (R)-3-Hydroxyhexanoyl-[acyl-carrier protein] + Nicotinamide adenine dinucleotide phosphate in the cytosol. 3-oxoacyl-[acyl-carrier-protein] reductase (n-C6:0) (EC 2.3.1.86), encoded by WP_010849018.1 or WP_013183183.1 or WP_013183694.1 or WP_013184607.1.
- (R)-3-Hydroxyhexanoyl-[acyl-carrier protein] → H2O + Trans-Hex-2-enoyl-[acyl-carrier protein] in the cytosol. 3-hydroxyacyl-[acyl-carrier-protein] dehydratase (n-C6:0) (EC 4.2.1.59), encoded by WP_010846945.1 or WP_010848628.1.
- H+ + Nicotinamide adenine dinucleotide - reduced + Trans-Hex-2-enoyl-[acyl-carrier protein] → Hexanoyl-ACP (n-C6:0ACP) + Nicotinamide adenine dinucleotide in the cytosol. Enoyl-[acyl-carrier-protein] reductase (NADH) (n-C6:0) (EC 2.3.1.-), encoded by WP_010847282.1.
- H+ + Hexanoyl-ACP (n-C6:0ACP) + Malonyl-[acyl-carrier protein] → 3-Oxooctanoyl-[acyl-carrier protein] + Acyl carrier protein + CO2 in the cytosol. 3-oxoacyl-[acyl-carrier-protein] synthase (n-C8:0) (EC 2.3.1.86), encoded by WP_010846688.1 or WP_010846990.1 or WP_013185281.1.
- 3-Oxooctanoyl-[acyl-carrier protein] + H+ + Nicotinamide adenine dinucleotide phosphate - reduced ⇌ (R)-3-Hydroxyoctanoyl-[acyl-carrier protein] + Nicotinamide adenine dinucleotide phosphate in the cytosol. 3-oxoacyl-[acyl-carrier-protein] reductase (n-C8:0) (EC 2.3.1.86), encoded by WP_010849018.1 or WP_013183183.1 or WP_013183694.1 or WP_013184607.1.
- (R)-3-Hydroxyoctanoyl-[acyl-carrier protein] → H2O + Trans-Oct-2-enoyl-[acyl-carrier protein] in the cytosol. 3-hydroxyacyl-[acyl-carrier-protein] dehydratase (n-C8:0) (EC 4.2.1.59), encoded by WP_010846945.1 or WP_010848628.1.
- H+ + Nicotinamide adenine dinucleotide - reduced + Trans-Oct-2-enoyl-[acyl-carrier protein] → Nicotinamide adenine dinucleotide + Octanoyl-ACP (n-C8:0ACP) in the cytosol. Enoyl-[acyl-carrier-protein] reductase (NADH) (n-C8:0) (EC 2.3.1.-), encoded by WP_010847282.1.
- H+ + Malonyl-[acyl-carrier protein] + Octanoyl-ACP (n-C8:0ACP) → 3-Oxodecanoyl-[acyl-carrier protein] + Acyl carrier protein + CO2 in the cytosol. 3-oxoacyl-[acyl-carrier-protein] synthase (n-C10:0) (EC 2.3.1.86), encoded by WP_010846688.1 or WP_010846990.1 or WP_013185281.1.
- 3-Oxodecanoyl-[acyl-carrier protein] + H+ + Nicotinamide adenine dinucleotide phosphate - reduced ⇌ (R)-3-Hydroxydecanoyl-[acyl-carrier protein] + Nicotinamide adenine dinucleotide phosphate in the cytosol. 3-oxoacyl-[acyl-carrier-protein] reductase (n-C10:0) (EC 2.3.1.86), encoded by WP_010849018.1 or WP_013183183.1 or WP_013183694.1 or WP_013184607.1.
- (R)-3-Hydroxydecanoyl-[acyl-carrier protein] → H2O + Trans-Dec-2-enoyl-[acyl-carrier protein] in the cytosol. 3-hydroxyacyl-[acyl-carrier-protein] dehydratase (n-C10:0) (EC 4.2.1.59), encoded by WP_010846945.1 or WP_010848628.1.
- H+ + Nicotinamide adenine dinucleotide - reduced + Trans-Dec-2-enoyl-[acyl-carrier protein] → Decanoyl-ACP (n-C10:0ACP) + Nicotinamide adenine dinucleotide in the cytosol. Enoyl-[acyl-carrier-protein] reductase (NADH) (n-C10:0) (EC 2.3.1.-), encoded by WP_010847282.1.
- Decanoyl-ACP (n-C10:0ACP) + H+ + Malonyl-[acyl-carrier protein] → 3-Oxododecanoyl-[acyl-carrier protein] + Acyl carrier protein + CO2 in the cytosol. 3-oxoacyl-[acyl-carrier-protein] synthase (n-C12:0) (EC 2.3.1.86), encoded by WP_010846688.1 or WP_010846990.1 or WP_013185281.1.
- 3-Oxododecanoyl-[acyl-carrier protein] + H+ + Nicotinamide adenine dinucleotide phosphate - reduced ⇌ (R)-3-Hydroxydodecanoyl-[acyl-carrier protein] + Nicotinamide adenine dinucleotide phosphate in the cytosol. 3-oxoacyl-[acyl-carrier-protein] reductase (n-C12:0) (EC 2.3.1.86), encoded by WP_010849018.1 or WP_013183183.1 or WP_013183694.1 or WP_013184607.1.
- (R)-3-Hydroxydodecanoyl-[acyl-carrier protein] → H2O + Trans-Dodec-2-enoyl-[acyl-carrier protein] in the cytosol. 3-hydroxyacyl-[acyl-carrier-protein] dehydratase (n-C12:0) (EC 4.2.1.59), encoded by WP_010846945.1 or WP_010848628.1.
- H+ + Nicotinamide adenine dinucleotide - reduced + Trans-Dodec-2-enoyl-[acyl-carrier protein] → Dodecanoyl-ACP (n-C12:0ACP) + Nicotinamide adenine dinucleotide in the cytosol. Enoyl-[acyl-carrier-protein] reductase (NADH) (n-C12:0) (EC 2.3.1.-), encoded by WP_010847282.1.
- Dodecanoyl-ACP (n-C12:0ACP) + H+ + Malonyl-[acyl-carrier protein] → 3-Oxotetradecanoyl-[acyl-carrier protein] + Acyl carrier protein + CO2 in the cytosol. 3-oxoacyl-[acyl-carrier-protein] synthase (n-C14:0) (EC 2.3.1.86), encoded by WP_010846688.1 or WP_010846990.1 or WP_013185281.1.
- 3-Oxotetradecanoyl-[acyl-carrier protein] + H+ + Nicotinamide adenine dinucleotide phosphate - reduced ⇌ (R)-3-Hydroxytetradecanoyl-[acyl-carrier protein] + Nicotinamide adenine dinucleotide phosphate in the cytosol. 3-oxoacyl-[acyl-carrier-protein] reductase (n-C14:0) (EC 2.3.1.86), encoded by WP_010849018.1 or WP_013183183.1 or WP_013183694.1 or WP_013184607.1.
- (R)-3-Hydroxytetradecanoyl-[acyl-carrier protein] → H2O + Trans-Tetradec-2-enoyl-[acyl-carrier protein] in the cytosol. 3-hydroxyacyl-[acyl-carrier-protein] dehydratase (n-C14:0) (EC 4.2.1.59), encoded by WP_010846945.1 or WP_010848628.1.
- H+ + Nicotinamide adenine dinucleotide - reduced + Trans-Tetradec-2-enoyl-[acyl-carrier protein] → Myristoyl-ACP (n-C14:0ACP) + Nicotinamide adenine dinucleotide in the cytosol. Enoyl-[acyl-carrier-protein] reductase (NADH) (n-C14:0) (EC 2.3.1.-), encoded by WP_010847282.1.
- H+ + Malonyl-[acyl-carrier protein] + Myristoyl-ACP (n-C14:0ACP) → 3-Oxohexadecanoyl-[acyl-carrier protein] + Acyl carrier protein + CO2 in the cytosol. 3-oxoacyl-[acyl-carrier-protein] synthase (n-C16:0) (EC 2.3.1.86), encoded by WP_010846688.1 or WP_010846990.1 or WP_013185281.1.
- 3-Oxohexadecanoyl-[acyl-carrier protein] + H+ + Nicotinamide adenine dinucleotide phosphate - reduced ⇌ R-3-hydroxypalmitoyl-[acyl-carrier protein] + Nicotinamide adenine dinucleotide phosphate in the cytosol. 3-oxoacyl-[acyl-carrier-protein] reductase (n-C16:0) (EC 2.3.1.86), encoded by WP_010849018.1 or WP_013183183.1 or WP_013183694.1 or WP_013184607.1.
- R-3-hydroxypalmitoyl-[acyl-carrier protein] → H2O + Trans-Hexadec-2-enoyl-[acyl-carrier protein] in the cytosol. 3-hydroxyacyl-[acyl-carrier-protein] dehydratase (n-C16:0) (EC 4.2.1.59), encoded by WP_010846945.1 or WP_010848628.1.
- H+ + Nicotinamide adenine dinucleotide - reduced + Trans-Hexadec-2-enoyl-[acyl-carrier protein] → Nicotinamide adenine dinucleotide + Palmitoyl-ACP (n-C16:0ACP) in the cytosol. Enoyl-[acyl-carrier-protein] reductase (NADH) (n-C16:0) (EC 1.3.1.9), encoded by WP_010847282.1.
- H+ + Malonyl-[acyl-carrier protein] + Palmitoyl-ACP (n-C16:0ACP) → 3-Oxooctadecanoyl-[acyl-carrier protein] + Acyl carrier protein + CO2 in the cytosol. 3-oxoacyl-[acyl-carrier-protein] synthase (n-C18:0) (EC 2.3.1.41), encoded by WP_010846688.1 or WP_010846990.1 or WP_013185281.1.
- 3-Oxooctadecanoyl-[acyl-carrier protein] + H+ + Nicotinamide adenine dinucleotide phosphate - reduced ⇌ (R)-3-Hydroxyoctadecanoyl-[acyl-carrier protein] + Nicotinamide adenine dinucleotide phosphate in the cytosol. 3-oxoacyl-[acyl-carrier-protein] reductase (n-C18:0) (EC 1.1.1.100), encoded by WP_010849018.1 or WP_013183183.1 or WP_013183694.1 or WP_013184607.1.
- (R)-3-Hydroxyoctadecanoyl-[acyl-carrier protein] → H2O + Trans-octadec-2-enoyl-[acyl-carrier protein] in the cytosol. 3-hydroxyacyl-[acyl-carrier-protein] dehydratase (n-C18:0) (EC 4.2.1.61), encoded by WP_010846945.1 or WP_010848628.1.
- H+ + Nicotinamide adenine dinucleotide - reduced + Trans-octadec-2-enoyl-[acyl-carrier protein] → Nicotinamide adenine dinucleotide + Octadecanoyl-ACP (n-C18:0ACP) in the cytosol. Enoyl-[acyl-carrier-protein] reductase (NADH) (n-C18:0) (EC 1.3.1.9), encoded by WP_010847282.1.
- H+ + Nicotinamide adenine dinucleotide phosphate - reduced + Trans-octadec-2-enoyl-[acyl-carrier protein] → Nicotinamide adenine dinucleotide phosphate + Octadecanoyl-ACP (n-C18:0ACP) in the cytosol. Enoyl-[acyl-carrier-protein] reductase (NADPH) (n-C18:0) (EC 1.3.1.10), encoded by WP_010847282.1.
- Acyl carrier protein + ATP + Tetradecanoate (n-C14:0) → AMP + Myristoyl-ACP (n-C14:0ACP) + Diphosphate in the cytosol. Acyl-[acyl-carrier-protein] synthetase (n-C14:0) (EC 6.2.1.20), encoded by WP_041573655.1 or (WP_004247087.1 and WP_041573655.1).
- H2O + Myristoyl-ACP (n-C14:0ACP) → Acyl carrier protein + H+ + Tetradecanoate (n-C14:0) in the cytosol. Fatty-acyl-ACP hydrolase (EC 3.1.2.14), encoded by WP_013183451.1.
- Acyl carrier protein + ATP + Tetradecenoate (n-C14:1) → AMP + Diphosphate + Cis-tetradec-7-enoyl-[acyl-carrier protein] (n-C14:1) in the cytosol. Acyl-[acyl-carrier-protein] synthetase  (n-C14:1) (EC 6.2.1.20), encoded by WP_041573655.1 or (WP_004247087.1 and WP_041573655.1).
- H+ + Malonyl-[acyl-carrier protein] + Cis-tetradec-7-enoyl-[acyl-carrier protein] (n-C14:1) → 3-oxo-cis-palm-9-eoyl-[acyl-carrier protein] + Acyl carrier protein + CO2 in the cytosol. 3-oxoacyl-[acyl-carrier-protein] synthase (n-C16:1) (EC 2.3.1.41), encoded by WP_010846990.1 or WP_013185281.1.
- 3-oxo-cis-palm-9-eoyl-[acyl-carrier protein] + H+ + Nicotinamide adenine dinucleotide phosphate - reduced → (R)-3-hydroxy-cis-palm-9-eoyl-[acyl-carrier protein] + Nicotinamide adenine dinucleotide phosphate in the cytosol. 3-oxoacyl-[acyl-carrier-protein] reductase (n-C16:1) (EC 1.1.1.100), encoded by WP_010849018.1 or WP_013183183.1 or WP_013183694.1 or WP_013184607.1.
- (R)-3-hydroxy-cis-palm-9-eoyl-[acyl-carrier protein] → H2O + Trans-3-cis-9-palmitoleoyl-[acyl-carrier protein] in the cytosol. 3-hydroxyacyl-[acyl-carrier-protein] dehydratase (n-C16:1) (EC 4.2.1.61), encoded by WP_010846945.1 or WP_010848628.1.
- H+ + Nicotinamide adenine dinucleotide - reduced + Trans-3-cis-9-palmitoleoyl-[acyl-carrier protein] → Cis-hexadec-9-enoyl-[acyl-carrier protein] (n-C16:1) + Nicotinamide adenine dinucleotide in the cytosol. Enoyl-[acyl-carrier-protein] reductase (NADH) (n-C16:1) (EC 1.3.1.9), encoded by WP_010847282.1.
- H+ + Cis-hexadec-9-enoyl-[acyl-carrier protein] (n-C16:1) + Malonyl-[acyl-carrier protein] → 3-oxo-cis-vacc-11-enoyl-[acyl-carrier protein] + Acyl carrier protein + CO2 in the cytosol. 3-oxoacyl-[acyl-carrier-protein] synthase (n-C18:1) (EC 2.3.1.179), encoded by WP_010846688.1 or WP_013185281.1.
- 3-oxo-cis-vacc-11-enoyl-[acyl-carrier protein] + H+ + Nicotinamide adenine dinucleotide phosphate - reduced → (R)-3-hydroxy-cis-vacc-11-enoyl-[acyl-carrier protein] + Nicotinamide adenine dinucleotide phosphate in the cytosol. 3-oxoacyl-[acyl-carrier-protein] reductase (n-C18:1) (EC 1.1.1.100), encoded by WP_010849018.1 or WP_013183183.1 or WP_013183694.1 or WP_013184607.1.
- (R)-3-hydroxy-cis-vacc-11-enoyl-[acyl-carrier protein] → H2O + Trans-3-cis-11-vacceoyl-[acyl-carrier protein] in the cytosol. 3-hydroxyacyl-[acyl-carrier-protein] dehydratase (n-C18:1) (EC 4.2.1.61), encoded by WP_010846945.1 or WP_010848628.1.
- H+ + Nicotinamide adenine dinucleotide - reduced + Trans-3-cis-11-vacceoyl-[acyl-carrier protein] → Nicotinamide adenine dinucleotide + Cis-octadec-11-enoyl-[acyl-carrier protein] (n-C18:1) in the cytosol. Enoyl-[acyl-carrier-protein] reductase (NADH) (n-C18:1) (EC 1.3.1.9), encoded by WP_010847282.1.
- H+ + Nicotinamide adenine dinucleotide phosphate - reduced + Trans-3-cis-11-vacceoyl-[acyl-carrier protein] → Nicotinamide adenine dinucleotide phosphate + Cis-octadec-11-enoyl-[acyl-carrier protein] (n-C18:1) in the cytosol. Enoyl-[acyl-carrier-protein] reductase (NADPH) (n-C18:1) (EC 1.3.1.10), encoded by WP_010847282.1.
- Acyl carrier protein + ATP + Hexadecanoate (n-C16:0) → AMP + Palmitoyl-ACP (n-C16:0ACP) + Diphosphate in the cytosol. Acyl-[acyl-carrier-protein] synthetase  (n-C16:0) (EC 6.2.1.20), encoded by WP_041573655.1 or (WP_004247087.1 and WP_041573655.1).
- H2O + Palmitoyl-ACP (n-C16:0ACP) → Acyl carrier protein + H+ + Hexadecanoate (n-C16:0) in the cytosol. Fatty-acyl-ACP hydrolase (EC 3.1.2.14), encoded by WP_013183451.1.
- Acyl carrier protein + ATP + Hexadecenoate (n-C16:1) → AMP + Cis-hexadec-9-enoyl-[acyl-carrier protein] (n-C16:1) + Diphosphate in the cytosol. Acyl-[acyl-carrier-protein] synthetase  (n-C16:1), encoded by WP_041573655.1 or (WP_004247087.1 and WP_041573655.1).
- H2O + Cis-hexadec-9-enoyl-[acyl-carrier protein] (n-C16:1) → Acyl carrier protein + H+ + Hexadecenoate (n-C16:1) in the cytosol. Fatty-acyl-ACP hydrolase (EC 3.1.2.14), encoded by WP_013183451.1.
- Acyl carrier protein + ATP + Octadecenoate (n-C18:1) → AMP + Cis-octadec-11-enoyl-[acyl-carrier protein] (n-C18:1) + Diphosphate in the cytosol. Acyl-[acyl-carrier-protein] synthetase  (n-C18:1), encoded by WP_041573655.1 or (WP_004247087.1 and WP_041573655.1).
- Acyl carrier protein + ATP + Octadecanoate (n-C18:0) → AMP + Octadecanoyl-ACP (n-C18:0ACP) + Diphosphate in the cytosol. Acyl-[acyl-carrier-protein] synthetase  (n-C18:0) (EC 6.2.1.20), encoded by WP_004247087.1 and WP_041573655.1.
- Acyl carrier protein + ATP + Dodecanoate (n-C12:0) → AMP + Dodecanoyl-ACP (n-C12:0ACP) + Diphosphate in the cytosol. Acyl-[acyl-carrier-protein] synthetase  (n-C12:0) (EC 6.2.1.), encoded by WP_004247087.1 and WP_041573655.1.
- Dodecanoyl-ACP (n-C12:0ACP) + H2O → Acyl carrier protein + Dodecanoate (n-C12:0) + H+ in the cytosol. Fatty-acyl-ACP hydrolase (EC 3.1.2.21), encoded by WP_013183451.1.
- Acyl carrier protein + ATP + Decanoate (n-C10:0) → AMP + Decanoyl-ACP (n-C10:0ACP) + Diphosphate in the cytosol. Acyl-[acyl-carrier-protein] synthetase  (n-C10:0) (EC 6.2.1.20), encoded by WP_004247087.1 and WP_041573655.1.
- Decanoyl-ACP (n-C10:0ACP) + H2O → Acyl carrier protein + Decanoate (n-C10:0) + H+ in the cytosol. Fatty-acyl-ACP hydrolase (EC 3.1.2.21), encoded by WP_013183451.1.
- Acyl carrier protein + ATP + Octanoate (n-C8:0) → AMP + Octanoyl-ACP (n-C8:0ACP) + Diphosphate in the cytosol. Acyl-[acyl-carrier-protein] synthetase  (n-C8:0) (EC 6.2.1.), encoded by WP_004247087.1 and WP_041573655.1.
- H2O + Octanoyl-ACP (n-C8:0ACP) → Acyl carrier protein + H+ + Octanoate (n-C8:0) in the cytosol. Fatty-acyl-ACP hydrolase (EC 3.1.2.21), encoded by WP_013183451.1.
- H+ + Nicotinamide adenine dinucleotide phosphate - reduced + Trans-3-cis-9-palmitoleoyl-[acyl-carrier protein] → Cis-hexadec-9-enoyl-[acyl-carrier protein] (n-C16:1) + Nicotinamide adenine dinucleotide phosphate in the cytosol. Enoyl-[acyl-carrier-protein] reductase (NADPH) (n-C16:1) (EC 1.3.1.10), encoded by WP_010847282.1.
- H2O + Cis-tetradec-7-enoyl-[acyl-carrier protein] (n-C14:1) → Acyl carrier protein + H+ + Tetradecenoate (n-C14:1) in the cytosol. Fatty-acyl-ACP hydrolase (EC 3.1.2.14), encoded by WP_013183451.1.
- H+ + Nicotinamide adenine dinucleotide phosphate - reduced + Trans-Hexadec-2-enoyl-[acyl-carrier protein] → Nicotinamide adenine dinucleotide phosphate + Palmitoyl-ACP (n-C16:0ACP) in the cytosol. Enoyl-[acyl-carrier-protein] reductase (NADPH) (n-C16:0) (EC 1.3.1.10), encoded by WP_010847282.1.
- H+ + Nicotinamide adenine dinucleotide phosphate - reduced + Trans-Tetradec-2-enoyl-[acyl-carrier protein] → Myristoyl-ACP (n-C14:0ACP) + Nicotinamide adenine dinucleotide phosphate in the cytosol. Enoyl-[acyl-carrier-protein] reductase (NADPH) (n-C14:0) (EC 2.3.1.86), encoded by WP_010847282.1.
- H+ + Nicotinamide adenine dinucleotide phosphate - reduced + Trans-Dodec-2-enoyl-[acyl-carrier protein] → Dodecanoyl-ACP (n-C12:0ACP) + Nicotinamide adenine dinucleotide phosphate in the cytosol. Enoyl-[acyl-carrier-protein] reductase (NADPH) (n-C12:0) (EC 2.3.1.86), encoded by WP_010847282.1.
- H+ + Nicotinamide adenine dinucleotide phosphate - reduced + Trans-Dec-2-enoyl-[acyl-carrier protein] → Decanoyl-ACP (n-C10:0ACP) + Nicotinamide adenine dinucleotide phosphate in the cytosol. Enoyl-[acyl-carrier-protein] reductase (NADPH) (n-C10:0) (EC 2.3.1.86), encoded by WP_010847282.1.
- Trans-Dec-2-enoyl-[acyl-carrier protein] ⇌ Cis-dec-3-enoyl-[acyl-carrier protein] (n-C10:1) in the cytosol. Trans-2-decenoyl-ACP isomerase, encoded by WP_010846945.1.
- Cis-dec-3-enoyl-[acyl-carrier protein] (n-C10:1) + H+ + Malonyl-[acyl-carrier protein] → 3-oxo-cis-dodec-5-enoyl-[acyl-carrier protein] + Acyl carrier protein + CO2 in the cytosol. 3-oxoacyl-[acyl-carrier-protein] synthase (n-C12:1) (EC 2.3.1.41), encoded by WP_010846990.1 or WP_013185281.1.
- 3-oxo-cis-dodec-5-enoyl-[acyl-carrier protein] + H+ + Nicotinamide adenine dinucleotide phosphate - reduced → (R)-3-hydroxy-cis-dodec-5-enoyl-[acyl-carrier protein] + Nicotinamide adenine dinucleotide phosphate in the cytosol. 3-oxoacyl-[acyl-carrier-protein] reductase (n-C12:1) (EC 1.1.1.100), encoded by WP_010849018.1 or WP_013183183.1 or WP_013183694.1 or WP_013184607.1.
- (R)-3-hydroxy-cis-dodec-5-enoyl-[acyl-carrier protein] → H2O + Trans-3-cis-5-dodecenoyl-[acyl-carrier protein] in the cytosol. 3-hydroxyacyl-[acyl-carrier-protein] dehydratase (n-C12:1) (EC 4.2.1.61), encoded by WP_010846945.1 or WP_010848628.1.
- H+ + Nicotinamide adenine dinucleotide - reduced + Trans-3-cis-5-dodecenoyl-[acyl-carrier protein] → Cis-dodec-5-enoyl-[acyl-carrier protein] (n-C12:1) + Nicotinamide adenine dinucleotide in the cytosol. Enoyl-[acyl-carrier-protein] reductase (NADH) (n-C12:1) (EC 1.3.1.9), encoded by WP_010847282.1.
- Cis-dodec-5-enoyl-[acyl-carrier protein] (n-C12:1) + H+ + Malonyl-[acyl-carrier protein] → 3-oxo-cis-myristol-7-eoyl-[acyl-carrier protein] + Acyl carrier protein + CO2 in the cytosol. 3-oxoacyl-[acyl-carrier-protein] synthase (n-C14:1) (EC 2.3.1.41), encoded by WP_010846990.1 or WP_013185281.1.
- 3-oxo-cis-myristol-7-eoyl-[acyl-carrier protein] + H+ + Nicotinamide adenine dinucleotide phosphate - reduced → (R)-3-hydroxy-cis-myristol-7-eoyl-[acyl-carrier protein] + Nicotinamide adenine dinucleotide phosphate in the cytosol. 3-oxoacyl-[acyl-carrier-protein] reductase (n-C14:1) (EC 1.1.1.100), encoded by WP_010849018.1 or WP_013183183.1 or WP_013183694.1 or WP_013184607.1.
- (R)-3-hydroxy-cis-myristol-7-eoyl-[acyl-carrier protein] → H2O + Trans-3-cis-7-myristoleoyl-[acyl-carrier protein] in the cytosol. 3-hydroxyacyl-[acyl-carrier-protein] dehydratase (n-C14:1) (EC 4.2.1.61), encoded by WP_010846945.1 or WP_010848628.1.
- H+ + Nicotinamide adenine dinucleotide - reduced + Trans-3-cis-7-myristoleoyl-[acyl-carrier protein] → Nicotinamide adenine dinucleotide + Cis-tetradec-7-enoyl-[acyl-carrier protein] (n-C14:1) in the cytosol. Enoyl-[acyl-carrier-protein] reductase (NADH) (n-C14:1) (EC 1.3.1.9), encoded by WP_010847282.1.
- H+ + Nicotinamide adenine dinucleotide phosphate - reduced + Trans-3-cis-7-myristoleoyl-[acyl-carrier protein] → Nicotinamide adenine dinucleotide phosphate + Cis-tetradec-7-enoyl-[acyl-carrier protein] (n-C14:1) in the cytosol. Enoyl-[acyl-carrier-protein] reductase (NADPH) (n-C14:1) (EC 1.3.1.10), encoded by WP_010847282.1.
- H+ + Nicotinamide adenine dinucleotide phosphate - reduced + Trans-3-cis-5-dodecenoyl-[acyl-carrier protein] → Cis-dodec-5-enoyl-[acyl-carrier protein] (n-C12:1) + Nicotinamide adenine dinucleotide phosphate in the cytosol. Enoyl-[acyl-carrier-protein] reductase (NADPH) (n-C12:1) (EC 1.3.1.10), encoded by WP_010847282.1.
- H+ + Nicotinamide adenine dinucleotide phosphate - reduced + Trans-Oct-2-enoyl-[acyl-carrier protein] → Nicotinamide adenine dinucleotide phosphate + Octanoyl-ACP (n-C8:0ACP) in the cytosol. Enoyl-[acyl-carrier-protein] reductase (NADPH) (n-C8:0) (EC 2.3.1.86), encoded by WP_010847282.1.
- H+ + Nicotinamide adenine dinucleotide phosphate - reduced + Trans-Hex-2-enoyl-[acyl-carrier protein] → Hexanoyl-ACP (n-C6:0ACP) + Nicotinamide adenine dinucleotide phosphate in the cytosol. Enoyl-[acyl-carrier-protein] reductase (NADPH) (n-C6:0) (EC 2.3.1.86), encoded by WP_010847282.1.
- But-2-enoyl-[acyl-carrier protein] + H+ + Nicotinamide adenine dinucleotide phosphate - reduced → Butyryl-ACP (n-C4:0ACP) + Nicotinamide adenine dinucleotide phosphate in the cytosol. Enoyl-[acyl-carrier-protein] reductase (NADPH) (n-C4:0) (EC 2.3.1.86), encoded by WP_010847282.1.
- 2 D-Alanine + ATP ⇌ ADP + D-Alanyl-D-alanine + H+ + Phosphate in the cytosol. D-alanine-D-alanine ligase (reversible) (EC 6.3.2.4), encoded by WP_013183640.1.
- D-Alanyl-D-alanine + ATP + UDP-N-acetylmuramoyl-L-alanyl-D-gamma-glutamyl-meso-2,6-diaminopimelate → ADP + H+ + Phosphate + UDP-N-acetylmuramoyl-L-alanyl-D-glutamyl-meso-2,6-diaminopimeloyl-D-alanyl-D-alanine in the cytosol. UDP-N-acetylmuramoyl-L-alanyl-D-glutamyl-meso-2,6-diaminopimeloyl-D-alanyl-D-alanine synthetase (EC 6.3.2.10), encoded by WP_013183638.1.
- Undecaprenyl phosphate + UDP-N-acetylmuramoyl-L-alanyl-D-glutamyl-meso-2,6-diaminopimeloyl-D-alanyl-D-alanine → Undecaprenyl-diphospho-N-acetylmuramoyl-L-alanyl-D-glutamyl-meso-2,6-diaminopimeloyl-D-alanyl-D-alanine + UMP in the cytosol. Phospho-N-acetylmuramoyl-pentapeptide-transferase (meso-2,6-diaminopimelate) (EC 2.7.8.13), encoded by WP_013183639.1.
- UDP-N-acetyl-D-glucosamine + Undecaprenyl-diphospho-N-acetylmuramoyl-L-alanyl-D-glutamyl-meso-2,6-diaminopimeloyl-D-alanyl-D-alanine → H+ + Undecaprenyl-diphospho-N-acetylmuramoyl-(N-acetylglucosamine)-L-ala-D-glu-meso-2,6-diaminopimeloyl-D-ala-D-ala + UDP in the cytosol. UDP-N-acetylglucosamine-N-acetylmuramyl-(pentapeptide)pyrophosphoryl-undecaprenol N-acetylglucosamine transferase (EC 2.4.1.227), encoded by WP_010845559.1.
- ATP [cytosol] + Coenzyme A [cytosol] + Decanoate (n-C10:0) [periplasm] + H+ [periplasm] → AMP [cytosol] + Decanoyl-CoA (n-C10:0CoA) [cytosol] + H+ [cytosol] + Diphosphate [cytosol]. Fatty-acid-CoA ligase (decanoate transport via vectoral Co-A coupling), encoded by WP_013183693.1 or WP_013184293.1.
- Decanoyl-CoA (n-C10:0CoA) + H2O → Coenzyme A + Decanoate (n-C10:0) + H+ in the cytosol. Fatty-acid-CoA thioesterase (decanoate) (EC 3.1.2.2), encoded by WP_013183591.1.
- ATP [cytosol] + Coenzyme A [cytosol] + Dodecanoate (n-C12:0) [periplasm] + H+ [periplasm] → AMP [cytosol] + Dodecanoyl-CoA (n-C12:0CoA) [cytosol] + H+ [cytosol] + Diphosphate [cytosol]. Fatty-acid-CoA ligase (dodecanoate transport via vectoral Co-A coupling), encoded by WP_013183693.1 or WP_013184293.1.
- Dodecanoyl-CoA (n-C12:0CoA) + H2O → Coenzyme A + Dodecanoate (n-C12:0) + H+ in the cytosol. Fatty-acid-CoA thioesterase (dodecanoate) (EC 3.1.2.2), encoded by WP_013183591.1.
- ATP [cytosol] + Coenzyme A [cytosol] + H+ [periplasm] + Tetradecanoate (n-C14:0) [periplasm] → AMP [cytosol] + H+ [cytosol] + Diphosphate [cytosol] + Tetradecanoyl-CoA (n-C14:0CoA) [cytosol]. Fatty-acid-CoA ligase (tetradecanoate transport via vectoral Co-A coupling), encoded by WP_013183693.1 or WP_013184293.1.
- H2O + Tetradecanoyl-CoA (n-C14:0CoA) → Coenzyme A + H+ + Tetradecanoate (n-C14:0) in the cytosol. Fatty-acid-CoA thioesterase (tetradecanoate) (EC 3.1.2.2), encoded by WP_010845996.1 or WP_013183591.1.
- ATP [cytosol] + Coenzyme A [cytosol] + H+ [periplasm] + Tetradecenoate (n-C14:1) [periplasm] → AMP [cytosol] + H+ [cytosol] + Diphosphate [cytosol] + Tetradecenoyl-CoA (n-C14:1CoA) [cytosol]. Fatty-acid-CoA ligase (tetradecenoate transport via vectoral Co-A coupling), encoded by WP_013183693.1 or WP_013184293.1.
- H2O + Tetradecenoyl-CoA (n-C14:1CoA) → Coenzyme A + H+ + Tetradecenoate (n-C14:1) in the cytosol. Fatty-acid-CoA thioesterase (tetradecenoate), encoded by WP_013183591.1.
- ATP [cytosol] + Coenzyme A [cytosol] + H+ [periplasm] + Hexadecanoate (n-C16:0) [periplasm] → AMP [cytosol] + H+ [cytosol] + Palmitoyl-CoA (n-C16:0CoA) [cytosol] + Diphosphate [cytosol]. Fatty-acid-CoA ligase (hexadecanoate transport via vectoral Co-A coupling), encoded by WP_013183693.1 or WP_013184293.1.
- H2O + Palmitoyl-CoA (n-C16:0CoA) → Coenzyme A + H+ + Hexadecanoate (n-C16:0) in the cytosol. Fatty-acid-CoA thioesterase (hexadecanoate) (EC 3.1.2.22), encoded by WP_010845996.1 or WP_013183591.1.
- ATP [cytosol] + Coenzyme A [cytosol] + H+ [periplasm] + Hexadecenoate (n-C16:1) [periplasm] → AMP [cytosol] + H+ [cytosol] + Hexadecenoyl-CoA (n-C16:1CoA) [cytosol] + Diphosphate [cytosol]. Fatty-acid-CoA ligase (hexadecenoate transport via vectoral Co-A coupling), encoded by WP_013183693.1 or WP_013184293.1.
- H2O + Hexadecenoyl-CoA (n-C16:1CoA) → Coenzyme A + H+ + Hexadecenoate (n-C16:1) in the cytosol. Fatty-acid-CoA thioesterase (hexadecenoate), encoded by WP_010845996.1 or WP_013183591.1.
- ATP [cytosol] + Coenzyme A [cytosol] + H+ [periplasm] + Octadecanoate (n-C18:0) [periplasm] → AMP [cytosol] + H+ [cytosol] + Diphosphate [cytosol] + Stearoyl-CoA (n-C18:0CoA) [cytosol]. Fatty-acid-CoA ligase (octadecanoate transport via vectoral Co-A coupling), encoded by WP_013183693.1 or WP_013184293.1.
- H2O + Stearoyl-CoA (n-C18:0CoA) → Coenzyme A + H+ + Octadecanoate (n-C18:0) in the cytosol. Fatty-acid-CoA thioesterase (octadecanoate) (EC 3.1.2.2), encoded by WP_013183591.1.
- ATP [cytosol] + Coenzyme A [cytosol] + H+ [periplasm] + Octadecenoate (n-C18:1) [periplasm] → AMP [cytosol] + H+ [cytosol] + Octadecenoyl-CoA (n-C18:1CoA) [cytosol] + Diphosphate [cytosol]. Fatty-acid-CoA ligase (octadecenoate transport via vectoral Co-A coupling), encoded by WP_013183693.1 or WP_013184293.1.
- H2O + Octadecenoyl-CoA (n-C18:1CoA) → Coenzyme A + H+ + Octadecenoate (n-C18:1) in the cytosol. Fatty-acid-CoA thioesterase (octadecenoate), encoded by WP_013183591.1.
- ATP [cytosol] + Coenzyme A [cytosol] + H+ [periplasm] + Hexanoate (n-C6:0) [periplasm] → AMP [cytosol] + H+ [cytosol] + Hexanoyl-CoA (n-C6:0CoA) [cytosol] + Diphosphate [cytosol]. Fatty-acid-CoA ligase (hexanoate transport via vectoral Co-A coupling), encoded by WP_013183693.1 or WP_013184293.1.
- H2O + Hexanoyl-CoA (n-C6:0CoA) → Coenzyme A + H+ + Hexanoate (n-C6:0) in the cytosol. Fatty-acid-CoA thioesterase (hexanoate), encoded by WP_013183591.1.
- ATP [cytosol] + Coenzyme A [cytosol] + H+ [periplasm] + Octanoate (n-C8:0) [periplasm] → AMP [cytosol] + H+ [cytosol] + Octanoyl-CoA (n-C8:0CoA) [cytosol] + Diphosphate [cytosol]. Fatty-acid-CoA ligase (octanoate transport via vectoral Co-A coupling), encoded by WP_013183693.1 or WP_013184293.1.
- H2O + Octanoyl-CoA (n-C8:0CoA) → Coenzyme A + H+ + Octanoate (n-C8:0) in the cytosol. Fatty-acid-CoA thioesterase (octanoate), encoded by WP_013183591.1.
- Acetyl-CoA + D-Glucosamine 1-phosphate → N-Acetyl-D-glucosamine 1-phosphate + Coenzyme A + H+ in the cytosol. Glucosamine-1-phosphate N-acetyltransferase (EC 2.3.1.157), encoded by WP_013183043.1.
- N-Acetyl-D-glucosamine 1-phosphate + H+ + UTP → Diphosphate + UDP-N-acetyl-D-glucosamine in the cytosol. UDP-N-acetylglucosamine diphosphorylase (EC 2.7.7.23), encoded by WP_013183043.1.
- UDP-N-acetyl-D-glucosamine + Undecaprenyl phosphate → UMP + Undecaprenyl diphospho N-acetyl-glucosamine in the cytosol. UDP-N-acetylglucosamine:undecaprenylphosphate N-acetylglucosamine -1-phosphate transferase, encoded by WP_010845325.1.
- UDP-N-acetyl-D-mannosaminouronate + Undecaprenyl diphospho N-acetyl-glucosamine → H+ + UDP + Undecaprenyl-diphospho-N-acetylglucosamine-N-acetylmannosaminuronate in the cytosol. UDP-N-acetyl-D-mannosaminuronic acid transferase (EC 2.4.1.180), encoded by WP_010845314.1.
- DTDP-4-acetamido-4,6-dideoxy-D-galactose + Undecaprenyl-diphospho-N-acetylglucosamine-N-acetylmannosaminuronate → DTDP + H+ + Undecaprenyl-diphospho N-acetylglucosamine-N-acetylmannosaminuronate-N-acetamido-4,6-dideoxy-D-galactose in the cytosol. DTDP-N-4-acetamido-4,6-dideoxy-D-galactose transferase (EC 2.4.1.325), encoded by WP_010845315.1 or WP_041573633.1.
- UDP-N-acetyl-D-glucosamine ⇌ UDP-N-acetyl-D-mannosamine in the cytosol. UDP-N-acetylglucosamine 2-epimerase (EC 5.1.3.14), encoded by WP_010845323.1 or WP_013183093.1.
- H2O + 2 Nicotinamide adenine dinucleotide + UDP-N-acetyl-D-mannosamine → 3 H+ + 2 Nicotinamide adenine dinucleotide - reduced + UDP-N-acetyl-D-mannosaminouronate in the cytosol. UDP-N-acetyl-D-mannosamine oxidoreductase (EC 1.1.1.336), encoded by WP_013183248.1.
- Phosphoenolpyruvate + UDP-N-acetyl-D-glucosamine → Phosphate + UDP-N-acetyl-3-O-(1-carboxyvinyl)-D-glucosamine in the cytosol. UDP-N-acetylglucosamine 1-carboxyvinyltransferase (EC 2.5.1.7), encoded by WP_013185520.1.
- H+ + Nicotinamide adenine dinucleotide phosphate - reduced + UDP-N-acetyl-3-O-(1-carboxyvinyl)-D-glucosamine → Nicotinamide adenine dinucleotide phosphate + UDP-N-acetylmuramate in the cytosol. UDP-N-acetylenolpyruvoylglucosamine reductase (EC 1.3.1.98), encoded by WP_010847798.1.
- L-Alanine + ATP + UDP-N-acetylmuramate → ADP + H+ + Phosphate + UDP-N-acetylmuramoyl-L-alanine in the cytosol. UDP-N-acetylmuramoyl-L-alanine synthetase (EC 6.3.2.8), encoded by WP_010845558.1.
- ATP + D-Glutamate + UDP-N-acetylmuramoyl-L-alanine → ADP + H+ + Phosphate + UDP-N-acetylmuramoyl-L-alanyl-D-glutamate in the cytosol. UDP-N-acetylmuramoyl-L-alanyl-D-glutamate synthetase (EC 6.3.2.9), encoded by WP_010845561.1.
- Meso-2,6-Diaminoheptanedioate + ATP + UDP-N-acetylmuramoyl-L-alanyl-D-glutamate → ADP + H+ + Phosphate + UDP-N-acetylmuramoyl-L-alanyl-D-gamma-glutamyl-meso-2,6-diaminopimelate in the cytosol. UDP-N-acetylmuramoyl-L-alanyl-D-glutamyl-meso-2,6-diaminopimelate synthetase (EC 6.3.2.13), encoded by WP_013183637.1.
- DTTP + D-Glucose 1-phosphate + H+ → DTDPglucose + Diphosphate in the cytosol. Glucose-1-phosphate thymidylyltransferase (EC 2.7.7.24), encoded by WP_010845320.1.
- DTDPglucose → DTDP-4-dehydro-6-deoxy-D-glucose + H2O in the cytosol. DTDPglucose 4,6-dehydratase (EC 4.2.1.46), encoded by WP_010845321.1.
- DTDP-4-dehydro-6-deoxy-D-glucose + L-Glutamate → 2-Oxoglutarate + DTDP-4-amino-4,6-dideoxy-D-galactose in the cytosol. DTDP-4-amino-4,6-dideoxy-D-glucose transaminase (EC 2.6.1.59), encoded by WP_013183250.1.
- Acetyl-CoA + DTDP-4-amino-4,6-dideoxy-D-galactose → Coenzyme A + DTDP-4-acetamido-4,6-dideoxy-D-galactose + H+ in the cytosol. DTDP-4-amino-4,6-dideoxy-D-glucose acetyltransferase (EC 2.3.1.210), encoded by WP_013183249.1.
- DTDP-4-dehydro-6-deoxy-D-glucose → DTDP-4-dehydro-6-deoxy-L-mannose in the cytosol. DTDP-4-dehydrorhamnose 3,5-epimerase (EC 5.1.3.13), no gene assigned.
- DTDP-4-dehydro-6-deoxy-L-mannose + H+ + Nicotinamide adenine dinucleotide phosphate - reduced → DTDP-L-rhamnose + Nicotinamide adenine dinucleotide phosphate in the cytosol. DTDP-4-dehydrorhamnose reductase (EC 1.1.1.133), no gene assigned.
- D-Glucose 1-phosphate + H+ + UTP → Diphosphate + UDPglucose in the cytosol. UTP-glucose-1-phosphate uridylyltransferase (irreversible) (EC 2.7.7.9), encoded by WP_010846034.1.
- H2O + 2 Nicotinamide adenine dinucleotide + UDPglucose → 3 H+ + 2 Nicotinamide adenine dinucleotide - reduced + UDP-D-glucuronate in the cytosol. UDPglucose 6-dehydrogenase (EC 1.1.1.22), encoded by WP_013183088.1 or WP_013184472.1.
- D-Fructose 6-phosphate + L-Glutamine → D-Glucosamine 6-phosphate + L-Glutamate in the cytosol. Glutamine-fructose-6-phosphate transaminase (EC 2.6.1.16), encoded by WP_013183042.1.
- D-Glucosamine 1-phosphate ⇌ D-Glucosamine 6-phosphate in the cytosol. Phosphoglucosamine mutase (EC 5.4.2.10), encoded by WP_013183298.1.
- D-Glutamate ⇌ L-Glutamate in the cytosol. Glutamate racemase (EC 5.1.1.3), encoded by WP_013183212.1.
- H2O + 1D-myo-Inositol 1-phosphate → Myo-Inositol + Phosphate in the cytosol. Myo-inositol 1-phosphatase (EC 3.1.3.25), encoded by WP_013184952.1.
- H2O + 0.02 Phosphatidylethanolamine (ecoli) → H+ + 0.36 Hexadecanoate (n-C16:0) + 0.07 Hexadecenoate (n-C16:1) + 0.5 Octadecenoate (n-C18:1) + 0.02 Tetradecanoate (n-C14:0) + 0.05 Tetradecenoate (n-C14:1) + 0.02 Acyl-glycerophosphoethanolamine (E.coli) in the cytosol. Phosphlipase A (phosphatidylethanolamine), no gene assigned.
- H2O + 0.02 Acyl-glycerophosphoethanolamine (E.coli) → Sn-Glycero-3-phosphoethanolamine + H+ + 0.36 Hexadecanoate (n-C16:0) + 0.07 Hexadecenoate (n-C16:1) + 0.5 Octadecenoate (n-C18:1) + 0.02 Tetradecanoate (n-C14:0) + 0.05 Tetradecenoate (n-C14:1) in the cytosol. Lysophospholipase L (acyl-glycerophosphoethanolamine), no gene assigned.
- H2O + Undecaprenyl diphosphate → H+ + Phosphate + Undecaprenyl phosphate in the cytosol. Undecaprenyl-diphosphatase, encoded by WP_041573660.1.
- Undecaprenyl phosphate + Uridine 5''-diphospho-{beta}-4-deoxy-4-amino-L-arabinose → Undecaprenyl phosphate-4-amino-4-deoxy-L-arabinose + UDP in the cytosol. Undecaprenyl phosphate 4-amino-4-deoxy L-arabinose synthase, encoded by WP_013184087.1.
- H2O + Undecaprenyl diphosphate → H+ + Phosphate + Undecaprenyl phosphate in the periplasm. Undecaprenyl-diphosphatase (periplasm), encoded by WP_041573660.1.

Genes: WP_010846945.1, WP_010848628.1, WP_010849018.1, WP_013183183.1, WP_013183694.1, WP_013184607.1, WP_010846688.1, WP_010846990.1, WP_013185281.1, WP_041573655.1, WP_004247087.1, WP_010845315.1, WP_041573633.1, WP_010845325.1, WP_010845314.1, WP_013183640.1, WP_010847282.1, WP_013183451.1, WP_013183591.1, WP_010845996.1, WP_013183693.1, WP_013184293.1, WP_013183043.1, WP_010845320.1, WP_010846034.1, WP_013183042.1, WP_013183212.1, WP_013184952.1, WP_013183639.1, WP_013183298.1, WP_013183249.1, WP_013183250.1, WP_010845321.1, WP_013183637.1, WP_013183248.1, WP_010845323.1, WP_013183093.1, WP_013185520.1, WP_010845559.1, WP_010845561.1, WP_010845558.1, WP_010847798.1, WP_041573660.1, WP_013183088.1, WP_013184472.1, WP_013183638.1, WP_013184087.1